Nucleocytoplasmic transport - Sclerotinia sclerotiorum
KEGG pathway ssl03013
Organism: Sclerotinia sclerotiorum (Eukaryotes > Fungi > Ascomycetes > Leotiomycetes)
The steps and any description are KEGG's general ones. This genome's genes are matched to them by orthology.
Class: Genetic Information Processing > Translation

The exchange of molecules between the nucleus and cytoplasm is mediated through nuclear pore complexes (NPCs) embedded in the nuclear envelope. The NPC is composed of highly conserved, distinct structural modules: the inner pore ring, the cytoplasmic and nuclear rings as well as the cytoplasmic filaments and the nuclear basket. Nuclear transport receptors (e.g. importins and exportins) mediate translocation of cargos through the NPC. Cargo proteins harbouring a nuclear export signal (NES) bind to exportins and Ran-GTP to form an export complex in the nucleoplasm. Nuclear export of bulk mRNA is provided by the non-karyopherin transport proteins TAP-p15 in a Ran-GTP-independent manner. Several EJC factors are known to function in mRNA export.

Genes
- SS1G_09132: hypothetical protein [K18723]
- SS1G_10291: hypothetical protein [K18655; EC 5.6.2.7]
- SS1G_10552: hypothetical protein [K14298]
- SS1G_00341: hypothetical protein [K14297]
- SS1G_01719: hypothetical protein [K14319]
- SS1G_10648: hypothetical protein [K10577]
- SS1G_12747: hypothetical protein [K14004]
- SS1G_06851: hypothetical protein [K14301]
- SS1G_03817: hypothetical protein [K14300]
- SS1G_07729: hypothetical protein [K14299]
- SS1G_14058: hypothetical protein [K14307]
- SS1G_03474: hypothetical protein [K14308]
- SS1G_03225: hypothetical protein [K14310]
- SS1G_12348: hypothetical protein [K14311]
- SS1G_14013: hypothetical protein [K14312]
- SS1G_01637: hypothetical protein [K14309]
- SS1G_03976: hypothetical protein [K14315]
- SS1G_10967: hypothetical protein [K18725]
- SS1G_07560: hypothetical protein [K20724]
- SS1G_11653: hypothetical protein [K09291]
- SS1G_11472: hypothetical protein [K15042]
- SS1G_14204: hypothetical protein [K14293]
- SS1G_07008: hypothetical protein [K18752]
- SS1G_09963: hypothetical protein [K15436]
- SS1G_02351: hypothetical protein [K20221]
- SS1G_11951: hypothetical protein [K20222]
- SS1G_11425: hypothetical protein [K20223]
- SS1G_13786: hypothetical protein [K20224]
- SS1G_05682: hypothetical protein [K25201]
- SS1G_10171: hypothetical protein [K14290]
- SS1G_00569: hypothetical protein [K18423]
- SS1G_07334: hypothetical protein [K14288]
- SS1G_11860: hypothetical protein [K14289]
- SS1G_04524: GTP-binding nuclear protein GSP1/Ran [K07936]
- SS1G_05520: elongation factor 1-alpha [K03231]
- SS1G_13629: hypothetical protein [K12883]
- SS1G_03658: 60S ribosomal export protein NMD3 [K07562]
- SS1G_12129: hypothetical protein [K12876]
- SS1G_01554: hypothetical protein [K12877]
- SS1G_06435: eukaryotic initiation factor 4A-12 [K13025; EC 5.6.2.7]
- SS1G_07317: hypothetical protein [K14324]
- SS1G_11370: hypothetical protein [K14325]
- SS1G_02874: hypothetical protein [K12881]
- SS1G_13464: hypothetical protein [K12881]
- SS1G_00971: hypothetical protein [K14326; EC 5.6.2.5, 5.6.2.3]
- SS1G_01887: hypothetical protein [K14327]
- SS1G_13475: hypothetical protein [K14328]
- SS1G_14226: hypothetical protein [K14284]
- SS1G_12186: hypothetical protein [K14285]
- SS1G_05270: hypothetical protein [K12812; EC 5.6.2.7]
- SS1G_04456: hypothetical protein [K13171]
- SS1G_13289: hypothetical protein [K14294]
- SS1G_00664: hypothetical protein [K12878]
- SS1G_02723: hypothetical protein [K12879]
- SS1G_04682: hypothetical protein [K13174]
- SS1G_06756: hypothetical protein [K12880]

Related pathways
- mRNA surveillance pathway
